Cell cycle organisation > cytokinesis > preprophase microtubule organization > TON1-TRM-PP2A (TTP) preprophase band formation complex > PP2A-phosphatase regulatory component TON2/FASS
Avicennia marina, MapMan bin assignment (PLAZA 5.0)

Identifier: 13.4.1.2.5
Parent bin: Cell cycle organisation > cytokinesis > preprophase microtubule organization > TON1-TRM-PP2A (TTP) preprophase band formation complex

Genes assigned to this bin (1):
- MSTRG.28019
